A KEGG organism pathway
Organism: Flavobacterium psychrophilum CSF259-93 (Prokaryotes > Bacteria > Bacteroidota > Flavobacterium)
Derived from the reference map by orthology, which does not show that the pathway is active here.

[Reactions]
- Chloroacetaldehyde => Chloroacetic acid. Chloroacetaldehyde + NAD+ + H2O <=> Chloroacetic acid + NADH + H+ (R05286, EC 1.2.1.3). Catalysed by aldehyde dehydrogenase (NAD+): FPSM_01484.
- Chloroacetic acid => Glycolate. Chloroacetic acid + H2O <=> Glycolate + Hydrochloric acid (R05287, EC 3.8.1.2). Catalysed by 2-haloacid dehalogenase: FPSM_02264.
- trans-3-Chloroallyl aldehyde => trans-3-Chloroacrylic acid. trans-3-Chloroallyl aldehyde + H2O <=> trans-3-Chloroacrylic acid + 2 H+ (R05237, EC 1.2.1.3). Catalysed by aldehyde dehydrogenase (NAD+): FPSM_01484.
- cis-3-Chloroallyl aldehyde => cis-3-Chloroacrylic acid. cis-3-Chloroallyl aldehyde + H2O <=> cis-3-Chloroacrylic acid + 2 H+ (R05238, EC 1.2.1.3). Catalysed by aldehyde dehydrogenase (NAD+): FPSM_01484.

This pathway is Chloroalkane and chloroalkene degradation - Flavobacterium psychrophilum CSF259-93.
KEGG pathway fpc00625
Class: Metabolism > Xenobiotics biodegradation and metabolism
